Xylan degradation in Capronia coronata CBS 617.96

Class: Glycan degradation. Proteins placed by automatic annotation (unreviewed entries).

Other members. Genes: A1O1_07033 (W9Y1C2)
